# Lysine degradation - Thiosulfatimonas sediminis
KEGG pathway tse00310
Organism: Thiosulfatimonas sediminis (Prokaryotes > Bacteria > other Gammaproteobacteria > Thiosulfatimonas)
The steps and any description are KEGG's general ones. This genome's genes are matched to them by orthology.
Class: Metabolism > Amino acid metabolism

[Reactions]
5-Oxopentanoate <=> Glutarate. 5-Oxopentanoate + NAD+ + H2O <=> Glutarate + NADH + H+ (R02401, EC 1.2.1.20). Catalysed by succinate-semialdehyde dehydrogenase / glutarate-semialdehyde dehydrogenase: THMIRHAS_22510.
Enzyme N6-(dihydrolipoyl)lysine => Enzyme N6-(lipoyl)lysine. Enzyme N6-(dihydrolipoyl)lysine + NAD+ <=> Enzyme N6-(lipoyl)lysine + NADH + H+ (R07618, EC 1.8.1.4). Catalysed by dihydrolipoyl dehydrogenase: THMIRHAS_08600, lpdA (THMIRHAS_11470).
